Organism: Dissulfurispira thermophila. Proteins placed by automatic annotation (unreviewed entries).

Member: glycerol-3-phosphate dehydrogenase [NAD(P)(+)] (EC 1.1.1.94); glycerol-3-phosphate dehydrogenase (NAD(+)) (EC 1.1.1.8). Genes: gpsA (JZK55_07670, A0A7G1GZD0)
  sn-glycerol 3-phosphate + NAD(+) = dihydroxyacetone phosphate + NADH + H(+) [RHEA:11092]
  sn-glycerol 3-phosphate + NADP(+) = dihydroxyacetone phosphate + NADPH + H(+) [RHEA:11096]

Pathway: glycerophospholipid metabolism (membrane lipid metabolism) in Dissulfurispira thermophila.
